Pathway: Vitamin B6 metabolism - Anaerotignum sp. MB30-C6
KEGG pathway anv00750
Organism: Anaerotignum sp. MB30-C6 (Prokaryotes > Bacteria > Clostridia > Anaerotignum)
The steps and any description are KEGG's general ones. This genome's genes are matched to them by orthology.
Class: Metabolism > Metabolism of cofactors and vitamins

[Reactions]
* 2-Oxo-3-hydroxy-4-phosphobutanoate <=> O-Phospho-4-hydroxy-L-threonine. O-Phospho-4-hydroxy-L-threonine + 2-Oxoglutarate <=> 2-Oxo-3-hydroxy-4-phosphobutanoate + L-Glutamate (R05085, EC 2.6.1.52). Catalysed by phosphoserine aminotransferase: serC (RBQ60_14840).
* O-Phospho-4-hydroxy-L-threonine => 4-Hydroxy-L-threonine. O-Phospho-4-hydroxy-L-threonine + H2O <=> 4-Hydroxy-L-threonine + Orthophosphate (R05086, EC 4.2.3.1). Catalysed by threonine synthase: thrC (RBQ60_12460).
